Protein families (COGs) of one pathway or functional system:

- PpsA (COG0574): Phosphoenolpyruvate synthase/pyruvate phosphate dikinase; EC 2.7.9.1;EC 2.7.9.2. Reaction: pyruvate + phosphate + ATP = phosphoenolpyruvate + AMP + diphosphate + H(+); pyruvate + ATP + H2O = phosphoenolpyruvate + AMP + phosphate + 2 H(+). Category: Carbohydrate transport and metabolism. Found in 1829 of 2296 genomes (most in Alphaproteobacteria 270, Gammaproteobacteria 257, Actinomycetota 178, Betaproteobacteria 158). PDB 5HV6
- PckA (COG1866): Phosphoenolpyruvate carboxykinase, ATP-dependent; EC 4.1.1.49. Reaction: oxaloacetate + ATP = phosphoenolpyruvate + ADP + CO2. Category: Carbohydrate transport and metabolism. Found in 1045 of 2296 genomes (most in Gammaproteobacteria 219, Alphaproteobacteria 217, Bacteroidota 172, Bacilli 99). PDB 1AQ2
- PckG (COG1274): Phosphoenolpyruvate carboxykinase, GTP-dependent; EC 4.1.1.32. Reaction: oxaloacetate + GTP = phosphoenolpyruvate + GDP + CO2. Category: Carbohydrate transport and metabolism. Found in 520 of 2296 genomes (most in Actinomycetota 194, Betaproteobacteria 91, Clostridia 25, Gammaproteobacteria 25). PDB 4R43
- Fbp (COG0158): Fructose-1,6-bisphosphatase; EC 3.1.3.11. Reaction: beta-D-fructose 1,6-bisphosphate + H2O = beta-D-fructose 6-phosphate + phosphate. Category: Carbohydrate transport and metabolism. Found in 889 of 2296 genomes (most in Gammaproteobacteria 235, Bacteroidota 156, Betaproteobacteria 147, Alphaproteobacteria 85). PDB 1BK4
- FbpC (COG3855): Fructose-1,6-bisphosphatase; EC 3.1.3.11. Reaction: beta-D-fructose 1,6-bisphosphate + H2O = beta-D-fructose 6-phosphate + phosphate. Category: Carbohydrate transport and metabolism. Found in 204 of 2296 genomes (most in Clostridia 72, Bacilli 56, Bacteroidota 19, Actinomycetota 13)
- SuhB (COG0483): Archaeal fructose-1,6-bisphosphatase; EC 3.1.3.11. Reaction: beta-D-fructose 1,6-bisphosphate + H2O = beta-D-fructose 6-phosphate + phosphate. Category: Carbohydrate transport and metabolism. Found in 1844 of 2296 genomes (most in Gammaproteobacteria 330, Alphaproteobacteria 297, Actinomycetota 232, Betaproteobacteria 159). PDB 1AWB

These groups make up the pathway or system: Gluconeogenesis.
